243061.5 (emmamglass/ProbioticsAndWomensHealth): Phosphonate and phosphinate metabolism
Organism: Mycobacterium sherrisii
3 reactions and 3 genes.
The model file names no subsystems; reactions are grouped by the subsystem or pathway that their identifiers have in BiGG, VMH, KEGG or MetaCyc, so a group may be only a fragment of its pathway.
The model names genes by KEGG entries, such as daa:AKL17_3749. These are probably homologs, not this organism's own genes.

reaction | equation | compartment | EC | gene rule | PMID
rxn00228_c: Phosphonoacetate phosphonohydrolase | Fosfonet + H2O => Phosphate + Acetate + H+ | cytosol | 3.11.1.2 | daa:AKL17_3749 | -
rxn14043_c: acetyl-CoA:demethylphosphinothricin N-acetyltransferase | Demethylphosphinothricin + Acetyl-CoA <=> CoA + H+ + N-Adpt | cytosol | 2.3.1.-, 2.3.1.183 | ag:CAA35093 | -
rxn13979_c: N-acetyldemethylphosphinothricin:L-alanine:L-alanine ligase(AMP-forming) | N-Adpt + H2O + 3 ATP + 2 L-Alanine <=> N-Acetyldemethylphosphinothricin tripeptide + 3 PPi + 3 AMP + 6 H+ | cytosol | - | ag:CAJ14037 | -